# type 1 diabetes mellitus pathway

Organism: Canis lupus familiaris
Source: Rat Genome Database Pathway Ontology annotations
Evidence codes: ISO sequence orthology

Diabetes mellitus is characterized by abnormally high levels of glucose in the blood. Hereditary and environmental factors are likely contributors but the exact mechanisms are not well understood. The type 1 diabetes mellitus pathway involves alterations in immune response pathways resulting in destruction of the insulin-producing beta cells.

Genes annotated directly (1):
- ALOX15 (arachidonate 15-lipoxygenase): ISO PMID:17940120

Identifier: PW:0000239
Synonyms: IDDM pathway; insulin-dependent diabetes mellitus pathway
Parent terms: is a diabetes mellitus pathway; is a immune system disease pathway
